S-adenosyl-L-methionine biosynthesis in Candidatus Burkholderia verschuerenii

Class: Amino-acid biosynthesis. Proteins placed by automatic annotation (unreviewed entries).

Sub-pathway: S-adenosyl-L-methionine from L-methionine
Step 1 of 1: methionine adenosyltransferase (EC 2.5.1.6). Genes: metK (BVER_04606, A0A0L0MDC1)
  L-methionine + ATP + H2O = S-adenosyl-L-methionine + phosphate + diphosphate [RHEA:21080]
